heme b biosynthesis IV (Gram-positive bacteria) in Microchloropsis gaditana
Subsystem of 16bestgem Nannochloropsis gaditana, a genome-scale metabolic model of Microchloropsis gaditana. It holds 3 reactions and 8 genes.

1. uroporphyrinogen decarboxylase (UROGENDECARBOX-RXN)
   uroporphyrinogen-III + 4 H+ -> coproporphyrinogen III + 4 CO2  (cytosol)
   Genes: (Naga_100017g11) or (Naga_100096g24) or (Naga_100003g83)

2. RXN-17517
   coproporphyrinogen III + 3 dioxygen -> coproporphyrin III + 3 hydrogen peroxide  (cytosol)
   Genes: (Naga_100646g3) or (Naga_100152g11)

3. RXN-17518
   coproporphyrin III + Fe2+ -> Fe-coproporphyrin III + 2 H+  (cytosol)
   Genes: (Naga_101579g1) or (Naga_100010g10) or (Naga_100003g152)